L-histidine biosynthesis in Mucor saturninus

Class: Amino-acid biosynthesis. Proteins placed by automatic annotation (unreviewed entries).

Sub-pathway: L-histidine from 5-phospho-alpha-D-ribose 1-diphosphate
Step 1 of 9: ATP phosphoribosyltransferase (EC 2.4.2.17). Genes: INT47_010302 (A0A8H7QV25), INT47_006558 (A0A8H7QYA1)
  1-(5-phospho-beta-D-ribosyl)-ATP + diphosphate = 5-phospho-alpha-D-ribose 1-diphosphate + ATP [RHEA:18473]
Step 3 of 9: phosphoribosyl-AMP cyclohydrolase (EC 3.5.4.19); phosphoribosyl-ATP diphosphatase (EC 3.6.1.31); histidinol dehydrogenase (EC 1.1.1.23). Genes: INT47_011560 (A0A8H7V127)
  1-(5-phospho-beta-D-ribosyl)-5'-AMP + H2O = 1-(5-phospho-beta-D-ribosyl)-5-[(5-phospho-beta-D-ribosylamino)methylideneamino]imidazole-4-carboxamide [RHEA:20049]
  1-(5-phospho-beta-D-ribosyl)-ATP + H2O = 1-(5-phospho-beta-D-ribosyl)-5'-AMP + diphosphate + H(+) [RHEA:22828]
  L-histidinol + 2 NAD(+) + H2O = L-histidine + 2 NADH + 3 H(+) [RHEA:20641]
Step 4 of 9: 1-(5-phosphoribosyl)-5-[(5-phosphoribosylamino)methylideneamino]imidazole-4-carboxamide isomerase (EC 5.3.1.16). Genes: INT47_001243 (A0A8H7RQM5)
  1-(5-phospho-beta-D-ribosyl)-5-[(5-phospho-beta-D-ribosylamino)methylideneamino]imidazole-4-carboxamide = 5-[(5-phospho-1-deoxy-D-ribulos-1-ylimino)methylamino]-1-(5-phospho-beta-D-ribosyl)imidazole-4-carboxamide [RHEA:15469]
Step 5 of 9: imidazole glycerol-phosphate synthase (EC 4.3.2.10); glutaminase (EC 3.5.1.2). Genes: INT47_004189 (A0A8H7V0I5)
  5-[(5-phospho-1-deoxy-D-ribulos-1-ylimino)methylamino]-1-(5-phospho-beta-D-ribosyl)imidazole-4-carboxamide + L-glutamine = D-erythro-1-(imidazol-4-yl)glycerol 3-phosphate + 5-amino-1-(5-phospho-beta-D-ribosyl)imidazole-4-carboxamide + L-glutamate + H(+) [RHEA:24793]
  L-glutamine + H2O = L-glutamate + NH4(+) [RHEA:15889]
Step 6 of 9: imidazoleglycerol-phosphate dehydratase (EC 4.2.1.19). Genes: INT47_011823 (A0A8H7RDH2)
  D-erythro-1-(imidazol-4-yl)glycerol 3-phosphate = 3-(imidazol-4-yl)-2-oxopropyl phosphate + H2O [RHEA:11040]
Step 8 of 9: histidinol-phosphatase (EC 3.1.3.15). Genes: INT47_002136 (A0A8H7R0I5)
  L-histidinol phosphate + H2O = L-histidinol + phosphate [RHEA:14465]
